Fatty Acid Metabolism in Thermomicrobium roseum DSM 5159
Subsystem of EMBL GEMs Thermomicrobium roseum DSM 5159, a genome-scale metabolic model of Thermomicrobium roseum DSM 5159. It holds 5 reactions.
The model file names no subsystems; reactions are grouped by the subsystem or pathway that their identifiers have in BiGG, VMH, KEGG or MetaCyc, so a group may be only a fragment of its pathway.

1. FAO10
   ATP + 9 CoA + 7 FAD + 8 H2O + 8 NAD+ + Octadecenoate (n-C18:1) => 9 Acetyl-CoA + AMP + 7 FADH2 + 8 H+ + 8 NADH + Diphosphate  (cytosol)

2. Fatty acid synthase  n C80   lumped reaction, EC 2.3.1.85
   Acetyl-CoA + 8 H+ + 3 Malonyl-CoA + 6 NADPH => 3 CO2 + 4 CoA + 2 H2O + 6 NADP+ + Octanoate (n-C8:0)  (cytosol)

3. FAO11
   ATP + 8 CoA + 6 FAD + 7 H2O + Hexadecenoate (n-C16:1) + 7 NAD+ => 8 Acetyl-CoA + AMP + 6 FADH2 + 7 H+ + 7 NADH + Diphosphate  (cytosol)

4. Fatty acid synthase  n C120, EC 2.3.1.85
   Decanoate (n-C10:0) + 3 H+ + Malonyl-CoA + 2 NADPH => CO2 + CoA + Dodecanoate (n-C12:0) + H2O + 2 NADP+  (cytosol)

5. PLIPA1E180, EC 3.1.1.32
   H2O + Phosphatidylethanolamine (dioctadecanoyl, n-C18:0) => 2-Acyl-sn-glycero-3-phosphoethanolamine (n-C18:0) + H+ + Octadecanoate (n-C18:0)  (cytosol)